AGORA2 Enterococcus sp 7L76: Fatty acid oxidation
Organism: Enterococcus sp 7L76
9 reactions and 6 genes.

- Acetyl-CoA + Butanoyl-CoA <-> 3-Oxohexanoyl-CoA + CoA in the cytosol. acetyl-CoA C-acyltransferase (butanoyl-CoA) (r) (EC 2.3.1.16), encoded by 657310.3.peg.1747 or 657310.3.peg.1747.
- Acetyl-CoA + Hexanoyl-CoA (n-C6:0CoA) <-> 3-Oxooctanoyl-CoA + CoA in the cytosol. acetyl-CoA C-acyltransferase (hexanoyl-CoA) (r) (EC 2.3.1.16), encoded by 657310.3.peg.1747.
- Acetyl-CoA + Octanoyl-CoA (n-C8:0CoA) <-> 3-Oxodecanoyl-CoA + CoA in the cytosol. acetyl-CoA C-acyltransferase (octanoyl-CoA) (r) (EC 2.3.1.16), encoded by 657310.3.peg.1747.
- Acetyl-CoA + Decanoyl-CoA (n-C10:0CoA) <-> 3-Oxododecanoyl-CoA + CoA in the cytosol. acetyl-CoA C-acyltransferase (decanoyl-CoA) (r) (EC 2.3.1.16), encoded by 657310.3.peg.1747.
- Acetyl-CoA + Dodecanoyl-CoA (n-C12:0CoA) <-> 3-Oxotetradecanoyl-CoA + CoA in the cytosol. acetyl-CoA C-acyltransferase (dodecanoyl-CoA) (r) (EC 2.3.1.16), encoded by 657310.3.peg.1747.
- Acetyl-CoA + Tetradecanoyl-CoA (n-C14:0CoA) <-> 3-oxopalmitoyl-CoA(4-) + CoA in the cytosol. acetyl-CoA C-acyltransferase (tetradecanoyl-CoA) (r) (EC 2.3.1.16), encoded by 657310.3.peg.1747.
- Acetyl-CoA + ATP + Bicarbonate -> ADP + H+ + Malonyl-CoA + phosphate in the cytosol. Acetyl Coenzyme A Carboxylase (EC 6.4.1.2), encoded by 657310.3.peg.2434.
- acyl carrier protein + Malonyl-CoA <-> CoA + Malonyl-[acyl-carrier protein] in the cytosol. Malonyl Coenzyme A-Acp Transacylase (EC 2.3.1.85), encoded by 657310.3.peg.1137.
- acyl carrier protein + Acetyl-CoA <-> Acetyl-ACP + CoA in the cytosol. Acetyl Coenzyme A Acp Transacylase (EC 2.3.1.38), encoded by (657310.3.peg.1135 and 657310.3.peg.1141) or (657310.3.peg.1141 and 657310.3.peg.1885).

Genes: 657310.3.peg.1747, 657310.3.peg.2434, 657310.3.peg.1135, 657310.3.peg.1141, 657310.3.peg.1885, 657310.3.peg.1137